Organism: Rhodotorula diobovata. Proteins placed by automatic annotation (unreviewed entries).

Member: gluconokinase (EC 2.7.1.12). Genes: DMC30DRAFT_411484 (A0A5C5FYG0)
  D-gluconate + ATP = 6-phospho-D-gluconate + ADP + H(+) [RHEA:19433]

Pathway: D-gluconate degradation (carbohydrate acid metabolism) in Rhodotorula diobovata.
